1307414.3 (emmamglass/ProbioticsAndWomensHealth): Butanoate metabolism
Organism: Vibrio injensis
7 reactions and 6 genes.
The model file names no subsystems; reactions are grouped by the subsystem or pathway that their identifiers have in BiGG, VMH, KEGG or MetaCyc, so a group may be only a fragment of its pathway.
Gene identifiers with a prefix, such as van:VAA_03354, appear to be sequence matches in KEGG and can belong to other species.

1. butanal dehydrogenase, EC 1.2.1.10, 1.2.1.57, 1.2.1.87
   Butanal + NAD + CoA <=> NADH + H+ + Butyryl-CoA  (cytosol)
   Genes: van:VAA_03354

2. Butanoyl-Coa:Phosphate Butanoyltransferase, EC 2.3.1.19
   Phosphate + Butyryl-CoA <=> Butanoylphosphate + CoA  (cytosol)
   Genes: gem:GM21_1110

3. (S)-2-Hydroxy-2-Methyl-3-Oxobutanoate Carboxy-Lyase, EC 4.1.1.5
   H+ + (2S)-2-hydroxy-2-methyl-3-oxobutanoate => (-)-acetoin + CO2  (cytosol)
   Genes: vch:VC1589

4. (S,S)-Butane-2,3-diol:NAD+ oxidoreductase, EC 1.1.1.76
   (S,S)-2,3-Butanediol + NAD <=> NADH + H+ + ACTN  (cytosol)
   Genes: vnl:D3H41_19610

5. Acetoin:NAD+ oxidoreductase, EC 1.1.1.-, 1.1.1.304, 1.1.1.5
   ACTN + NAD <=> DTYL + NADH + H+  (cytosol)
   Genes: vnl:D3H41_19610

6. Acetoacetate:CoA ligase (AMP-forming), EC 6.2.1.16
   ATP + CoA + Acetoacetate => PPi + AMP + H+ + Acetoacetyl-CoA  (cytosol)
   Genes: vfu:vfu_B00651

7. RXN-8889, EC 2.8.3.-
   4-Hydroxybutanoate + Acetyl-CoA <=> 4-Hydroxybutyryl-CoA + Acetate  (cytosol)
   Genes: dml:Dmul_30820